7-cyano-7-deazaguanine biosynthesis in Halalkalibacter okhensis

Class: Purine metabolism. Proteins placed by automatic annotation (unreviewed entries).

Member: 6-carboxytetrahydropterin synthase (EC 4.1.2.50). Genes: LQ50_09320 (A0A0B0IK93)
  7,8-dihydroneopterin 3'-triphosphate + H2O = 6-carboxy-5,6,7,8-tetrahydropterin + triphosphate + acetaldehyde + 2 H(+) [RHEA:27966]
Member: 7-carboxy-7-deazaguanine synthase (EC 4.3.99.3). Genes: queE (LQ50_09315, A0A0B0ID18)
  6-carboxy-5,6,7,8-tetrahydropterin + H(+) = 7-carboxy-7-carbaguanine + NH4(+) [RHEA:27974]
Member: 7-cyano-7-deazaguanine synthase (EC 6.3.4.20). Genes: queC (LQ50_09325, A0A0B0IGP6)
  7-carboxy-7-carbaguanine + NH4(+) + 2 ATP = 7-cyano-7-carbaguanine + 2 AMP + 2 diphosphate + 2 H(+) [RHEA:27982]
